Organism: Cicer arietinum. Proteins placed by automatic annotation (unreviewed entries).

Other members. Genes: LOC101496395 (A0A1S2XPN6), LOC101492190 (A0A1S2Z634)

Pathway: polypeptide chain elongation (protein biosynthesis) in Cicer arietinum.
